Glutathione biosynthesis in Pseudomonas viridiflava ICMP 13104

Class: Sulfur metabolism. Proteins placed by automatic annotation (unreviewed entries).

Sub-pathway: glutathione from L-cysteine and L-glutamate
Step 2 of 2: glutathione synthase (EC 6.3.2.3). Genes: gshB (AO067_07140, A0A0W0IHZ9)
  gamma-L-glutamyl-L-cysteine + glycine + ATP = glutathione + ADP + phosphate + H(+) [RHEA:13557]
